Organism: Xylaria multiplex. Proteins placed by automatic annotation (unreviewed entries).

Other members. Genes: GQX73_g8310 (A0A7C8ISA3), GQX73_g6410 (A0A7C8ISQ9), GQX73_g2878 (A0A7C8IUN0)

Pathway: oxidative phosphorylation (energy metabolism) in Xylaria multiplex.
